Cell wall organisation > pectin > homogalacturonan > biosynthesis > GAUT1:GAUT7 galacturonosyltransferase heterodimer > component GAUT1
Lotus japonicus, MapMan bin assignment (PLAZA 5.0)

Identifier: 21.3.1.1.1.1
Parent bin: Cell wall organisation > pectin > homogalacturonan > biosynthesis > GAUT1:GAUT7 galacturonosyltransferase heterodimer

Genes assigned to this bin (2):
- Lj1g0012386
- Lj3g0010042
